Organism: Bacillus thuringiensis. Proteins placed by automatic annotation (unreviewed entries).

Sub-pathway: D-fructose 6-phosphate from N-acetylneuraminate
Step 5 of 5: glucosamine-6-phosphate deaminase (EC 3.5.99.6). Genes: nagB (CAB88_20745, A0A1B1LB89)
  alpha-D-glucosamine 6-phosphate + H2O = beta-D-fructose 6-phosphate + NH4(+) [RHEA:12172]

Pathway: N-acetylneuraminate degradation (amino-sugar metabolism) in Bacillus thuringiensis.
